Hexose metabolism in Nonomuraea wenchangensis

Class: Carbohydrate metabolism. Proteins placed by automatic annotation (unreviewed entries).

Member: aldose 1-epimerase (EC 5.1.3.3). Genes: SAMN05421811_106485 (A0A1I0K0K2)
  alpha-D-glucose = beta-D-glucose [RHEA:10264]
